# Mannose type O-glycan biosynthesis - Cherax quadricarinatus (Australian red claw crayfish)
KEGG pathway cqd00515
Organism: Cherax quadricarinatus (Australian red claw crayfish) (Eukaryotes > Animals > other Arthropods > Crustaceans)
Projected from a reference pathway through KEGG orthologs, so not all of it need apply to this organism.
Class: Metabolism > Glycan biosynthesis and metabolism

Biosynthesis of mammalian O-mannosyl glycans is initiated by the transfer of mannose from mannose-P-Dol to serine or threonine residue, followed by extensions with N-acetylglucosamine (GlcNAc) and galactose (Gal) to generate core M1, M2 and M3 glycans. Core M1 and M2 glycans can then be further attached by fucose residues, sialic acid terminals and sulfatded glucuroinc acid terminals. Core M3 glycan is involved in the synthesis of alpha-dystroglycan, a heavily glycosylated protein found in muscle and brain tissues. Core M3 glycan contains a tandem repeat of ribitol 5-phosphate (Rbo5P) and -alpha3-GlcA-beta3-Xyl- repeating structures. Defects of genes encoding core glycans and modified core M3 glycans are associated with various congenital diseases, such as muscular dystrophies caused by reduced O-mannosylation of alpha-dystroglycan in skeletal muscles.

## O-glycan biosynthesis, mannose type (core M3) (module M00872, partly present)
1. Dolichyl phosphate D-mannose + [Protein]-L-serine => (Man)1 (Ser/Thr)1. Dolichyl phosphate D-mannose + [Protein]-L-serine <=> Dolichyl phosphate + G13027 (R07620, EC 2.4.1.109). Catalysed by dolichyl-phosphate-mannose-protein mannosyltransferase: rt (128687712), tw (128692664), 128701312.
2. (Man)1 (Ser/Thr)1 => (GlcNAc)1 (Man)1 (Ser/Thr)1. Reaction R11407. No gene is listed for this step.
3. (GlcNAc)1 (Man)1 (Ser/Thr)1 => O-mannose core M3. Reaction R12292. No gene is listed for this step.
4. O-mannose core M3 => Phospho-core M3. Reaction R12293. No gene is listed for this step.
5. New starting compound: CTP + D-Ribitol 5-phosphate => CDP-ribitol. CTP + D-Ribitol 5-phosphate <=> Diphosphate + CDP-ribitol (R02921, EC 2.7.7.40). Catalysed by D-ribitol-5-phosphate cytidylyltransferase: 128688398.
6. CDP-ribitol + Phospho-core M3 => (GalNAc)1 (GlcNAc)1 (Man)1 (Rib-ol)1 (P)2 (Ser/Thr)1. Phospho-core M3 + CDP-ribitol <=> G13093 + CMP (R12294, EC 2.7.8.-). Catalysed by fukutin: 128704671.
7. (GalNAc)1 (GlcNAc)1 (Man)1 (Rib-ol)1 (P)2 (Ser/Thr)1 => (GalNAc)1 (GlcNAc)1 (Man)1 (Rib-ol)2 (P)3 (Ser/Thr)1. G13093 + CDP-ribitol <=> G13094 + CMP (R12295, EC 2.7.8.-). Catalysed by fukutin-related protein: 128705019.
8. (GalNAc)1 (GlcNAc)1 (Man)1 (Rib-ol)2 (P)3 (Ser/Thr)1 => (GalNAc)1 (GlcNAc)1 (Man)1 (Rib-ol)2 (Xyl)1 (P)3 (Ser/Thr)1. Reaction R12244. No gene is listed for this step.
9. (GalNAc)1 (GlcNAc)1 (Man)1 (Rib-ol)2 (Xyl)1 (P)3 (Ser/Thr)1 => (GalNAc)1 (GlcA)1 (GlcNAc)1 (Man)1 (Rib-ol)2 (Xyl)1 (P)3 (Ser/Thr)1. G13095 + UDP-D-glucuronate <=> G13096 + UDP (R12296, EC 2.4.1.-). Catalysed by beta-1,4-glucuronyltransferase 1: 128691047, 128699517.
10. (GalNAc)1 (GlcA)1 (GlcNAc)1 (Man)1 (Rib-ol)2 (Xyl)1 (P)3 (Ser/Thr)1 => (GalNAc)1 (GlcA)1 (GlcNAc)1 (Man)1 (Rib-ol)2 (Xyl)2 (P)3 (Ser/Thr)1. G13096 + UDP-D-xylose <=> G13097 + UDP (R12297, EC 2.4.2.-). Catalysed by glycosyltransferase-like protein LARGE: 128693178.
11. (GalNAc)1 (GlcA)1 (GlcNAc)1 (Man)1 (Rib-ol)2 (Xyl)2 (P)3 (Ser/Thr)1 => (GalNAc)1 (GlcA)2 (GlcNAc)1 (Man)1 (Rib-ol)2 (Xyl)2 (P)3 (Ser/Thr)1. G13097 + UDP-D-glucuronate <=> G13098 + UDP (R12298, EC 2.4.1.-). Catalysed by glycosyltransferase-like protein LARGE: 128693178.

## Further reactions
* (Man)1 (Ser/Thr)1 => (GlcNAc)1 (Man)1 (Ser/Thr)1. UDP-N-acetyl-D-glucosamine + G13027 <=> UDP + G13026 (R07619, EC 2.4.1.-). Catalysed by beta-1,2-N-acetylglucosaminyltransferase: 128687463, 128690145, 128690146, 128700698, 128701196, 128703522, 138853530, 138853574.

## Other genes on the map
* 128695188: galactosylgalactosylxylosylprotein 3-beta-glucuronosyltransferase P isoform X1 [K10157; EC 2.4.1.135]
* 128695205: galactosylgalactosylxylosylprotein 3-beta-glucuronosyltransferase S [K10157; EC 2.4.1.135]
* 128699385: galactosylgalactosylxylosylprotein 3-beta-glucuronosyltransferase P isoform X1 [K10157; EC 2.4.1.135]
* 128702438: carbohydrate sulfotransferase 11-like [K09674; EC 2.8.2.-]
